LPS lipid A biosynthesis in Kordia algicida OT-1

Class: Bacterial outer membrane biogenesis. Proteins placed by automatic annotation (unreviewed entries).

Member: UDP-3-O-(3-hydroxymyristoyl)glucosamine N-acyltransferase (EC 2.3.1.191). Genes: lpxD (KAOT1_05467, A9E0C9)
  a UDP-3-O-[(3R)-3-hydroxyacyl]-alpha-D-glucosamine + a (3R)-hydroxyacyl-[ACP] = a UDP-2-N,3-O-bis[(3R)-3-hydroxyacyl]-alpha-D-glucosamine + holo-[ACP] + H(+) [RHEA:53836]
